Organism: Collybiopsis confluens. Proteins placed by automatic annotation (unreviewed entries).

Sub-pathway: AMP from adenine
Step 1 of 1: adenine phosphoribosyltransferase (EC 2.4.2.7). Genes: D9757_000101 (A0A8H5I322)
  AMP + diphosphate = 5-phospho-alpha-D-ribose 1-diphosphate + adenine [RHEA:16609]

Sub-pathway: AMP from adenosine
Step 1 of 1: adenosine kinase (EC 2.7.1.20). Genes: D9757_006944 (A0A8H5HIK7)
  adenosine + ATP = AMP + ADP + H(+) [RHEA:20824]

Pathway: AMP biosynthesis via salvage pathway (purine metabolism) in Collybiopsis confluens.
